One subsystem of EMBL GEMs Micromonospora coxensis DSM 45161, a genome-scale metabolic model of Micromonospora coxensis DSM 45161: 6 reactions and 4 genes.
The model file names no subsystems; reactions are grouped by the subsystem or pathway that their identifiers have in BiGG, VMH, KEGG or MetaCyc, so a group may be only a fragment of its pathway.

- L-Lysine + O2 -> CO2 + H+ + H2O + 5-Aminopentanamide in the cytosol. Lysine oxygenase (EC 1.13.12.2), no gene assigned.
- H2O + 5-Aminopentanamide -> 5-Aminopentanoate + Ammonia in the cytosol. APENTAMAH (EC 3.5.1.30), encoded by WP_088975103.1.
- 2-Oxoglutarate + 5-Aminopentanoate <-> L-Glutamate + 5-Oxopentanoate in the cytosol. 5-aminopentanoate:2-oxoglutarate aminotransferase (EC 2.6.1.48), no gene assigned.
- H2O + NAD+ + 5-Oxopentanoate -> 2 H+ + NADH + Glutarate in the cytosol. Glutarate-semialdehyde:NAD+ oxidoreductase (EC 1.2.1.20), encoded by WP_007464836.1 or WP_088979750.1.
- ATP + CoA + Glutarate -> ADP + Phosphate + Glutaryl-CoA in the cytosol. Glutaryl-CoA synthetase (EC 6.2.1.6), no gene assigned.
- FAD + H+ + Glutaryl-CoA -> Crotonoyl-CoA + CO2 + FADH2 in the cytosol. Glutaryl-CoA dehydrogenase (citosol) (EC 1.3.99.7), encoded by WP_088977151.1.

Subsystem: Lysine metabolism